# Amino acid metabolism > biosynthesis > aspartate family > asparagine > glutamine-dependent asparagine synthetase

Organism: Malus domestica
Source: MapMan bin assignment (PLAZA 5.0)

Genes assigned to this bin (4):
- MD01G1029700
- MD03G1066000
- MD11G1070800
- MD15G1324200

Identifier: 4.1.2.1.1
Parent bin: Amino acid metabolism > biosynthesis > aspartate family > asparagine
